Organism: Pararhizobium polonicum. Proteins placed by automatic annotation (unreviewed entries).

Member: phosphogluconate dehydratase (EC 4.2.1.12). Genes: edd (ADU59_25595, A0A1C7NUU2)
  6-phospho-D-gluconate = 2-dehydro-3-deoxy-6-phospho-D-gluconate + H2O [RHEA:17277]

Pathway: Entner-Doudoroff pathway (carbohydrate metabolism) in Pararhizobium polonicum.
